Lysine biosynthesis in Kingella kingae NCTC10529

Genome GCF_900475905.1 (Betaproteobacteria); 8 of 12 orthologous groups present.

- MetL1, Aspartate kinase (COG0527; EC 2.7.2.4): DQN52_RS07235 (WP_003787063.1, 406 aa)
  L-aspartate + ATP = 4-phospho-L-aspartate + ADP
- Asd, Aspartate-semialdehyde dehydrogenase (COG0136; EC 1.2.1.11): DQN52_RS01015 (WP_032827850.1, 372 aa)
  L-aspartate 4-semialdehyde + phosphate + NADP(+) = 4-phospho-L-aspartate + NADPH + H(+)
- DapA, 4-hydroxy-tetrahydrodipicolinate synthase (COG0329; EC 4.3.3.7): DQN52_RS07785 (WP_032827713.1, 291 aa)
  L-aspartate 4-semialdehyde + pyruvate = (2S,4S)-4-hydroxy-2,3,4,5-tetrahydrodipicolinate + H2O + H(+)
- DapB, 4-hydroxy-tetrahydrodipicolinate reductase (COG0289; EC 1.17.1.8): DQN52_RS10475 (WP_003787583.1, 269 aa)
  (1) (S)-2,3,4,5-tetrahydrodipicolinate + NAD(+) + H2O = (2S,4S)-4-hydroxy-2,3,4,5-tetrahydrodipicolinate + NADH + H(+). (2) (S)-2,3,4,5-tetrahydrodipicolinate + NADP(+) + H2O = (2S,4S)-4-hydroxy-2,3,4,5-tetrahydrodipicolinate + NADPH + H(+)
- DapD, Tetrahydrodipicolinate N-succinyltransferase (COG2171; EC 2.3.1.117): DQN52_RS03305 (WP_003788778.1, 273 aa)
  (S)-2,3,4,5-tetrahydrodipicolinate + succinyl-CoA + H2O = (S)-2-succinylamino-6-oxoheptanedioate + CoA
- DapF, Diaminopimelate epimerase (COG0253; EC 5.1.1.7): DQN52_RS07310 (WP_003787030.1, 282 aa)
  (2S,6S)-2,6-diaminopimelate = meso-2,6-diaminopimelate
- LysA, Diaminopimelate decarboxylase (COG0019; EC 4.1.1.20): DQN52_RS09945 (WP_099046166.1, 409 aa)
  meso-2,6-diaminopimelate + H(+) = L-lysine + CO2
- LysX, LysW-2-aminoadipate ligase (COG0189; EC 6.3.2.43): DQN52_RS10070 (WP_003787727.1, 275 aa)
  [amino-group carrier protein]-C-terminal-L-glutamate + L-2-aminoadipate + ATP = [amino-group carrier protein]-C-terminal-N-(1,4-dicarboxybutan-1-yl)-L-glutamine + ADP + phosphate + H(+)
Not found in this genome: AbgB (COG1473), ARO8 (COG1167), Lys2b (COG3320), Saccharopine reductase (COG1748)
